Organism: Mus musculus (translated from human by orthology)

Regulation collected from pathway and interaction resources:
Erbb3 (Receptor tyrosine-protein kinase erbB-3) acts on [this gene product] [DOMINO, HINT, PhosphoPoint, SPIKE; PMID 16273093, 22973453]
Erbb2 (Receptor tyrosine-protein kinase erbB-2) acts on [this gene product] [DOMINO, PhosphoPoint, SPIKE; PMID 16273093]
Pak1 activates [this gene product] [Adhesome; PMID 14583477]
Pik3ca (Phosphatidylinositol 4,5-bisphosphate 3-kinase catalytic subunit alpha isoform) activates [this gene product] [Adhesome; PMID 15671247]
Rac2 activates [this gene product] [Adhesome; PMID 14583477]
Foxp3 (Forkhead box protein P3) regulates transcription of [this gene product] [HTRIdb; PMID 20554955]
Tal1 (T-cell acute lymphocytic leukemia protein 1 homolog) regulates transcription of [this gene product] [PAZAR, ReMap, DoRothEA confidence B; PMID 21795385]
Trim28 (Transcription intermediary factor 1-beta) regulates transcription of [this gene product] [PAZAR; PMID 17542650]
Binding partners, no direction known: Bcar1 [Adhesome, DIP, HINT, IntAct, Wang; PMID 10896938, 12517963, 22081014, 33961781, 35271311]; Egfr [HINT, SPIKE; PMID 15657067, 22973453, 17145710]; Fus [HINT, IntAct, SPIKE; PMID 17353931, 32814053, 17145710]; Nedd9 [Adhesome, HINT, HPRD, IntAct, Wang; PMID 12517963, 33961781, 25416956]; Osgin1 [HuRI, IntAct; PMID 25640309, 32296183]; Pabpc1 [Adhesome, SPIKE; PMID 17353931, 17145710]

Target: Bcar3
Identifier: Q9QZK2
Protein name: Breast cancer anti-estrogen resistance protein 3 homolog